Pentose phosphate pathway in Glonium stellatum

Class: Carbohydrate degradation. Proteins placed by automatic annotation (unreviewed entries).

Sub-pathway: D-glyceraldehyde 3-phosphate and beta-D-fructose 6-phosphate from D-ribose 5-phosphate and D-xylulose 5-phosphate (non-oxidative stage)
Step 2 of 3: transaldolase (EC 2.2.1.2). Genes: AOQ84DRAFT_280005 (A0A8E2FER1)
  D-sedoheptulose 7-phosphate + D-glyceraldehyde 3-phosphate = D-erythrose 4-phosphate + beta-D-fructose 6-phosphate [RHEA:17053]

Sub-pathway: D-ribulose 5-phosphate from D-glucose 6-phosphate (oxidative stage)
Step 1 of 3: glucose-6-phosphate dehydrogenase (NADP(+)) (EC 1.1.1.49); glucose-6-phosphate dehydrogenase [NAD(P)(+)] (EC 1.1.1.363). Genes: AOQ84DRAFT_15959 (A0A8E2F311)
  D-glucose 6-phosphate + NADP(+) = 6-phospho-D-glucono-1,5-lactone + NADPH + H(+) [RHEA:15841]
Step 2 of 3: 6-phosphogluconolactonase (EC 3.1.1.31). Genes: AOQ84DRAFT_164674 (A0A8E2JMU1)
  6-phospho-D-glucono-1,5-lactone + H2O = 6-phospho-D-gluconate + H(+) [RHEA:12556]
Step 3 of 3: phosphogluconate dehydrogenase (NADP(+)-dependent, decarboxylating) (EC 1.1.1.44). Genes: AOQ84DRAFT_357969 (A0A8E2EMJ0), AOQ84DRAFT_355537 (A0A8E2EWN9)
  6-phospho-D-gluconate + NADP(+) = D-ribulose 5-phosphate + CO2 + NADPH [RHEA:10116]

Sub-pathway: D-xylulose 5-phosphate from D-ribulose 5-phosphate (non-oxidative stage)
Step 1 of 1: ribulose-phosphate 3-epimerase (EC 5.1.3.1). Genes: AOQ84DRAFT_288791 (A0A8E2F4Y9)
  D-ribulose 5-phosphate = D-xylulose 5-phosphate [RHEA:13677]
